EMBL GEMs Sedimenticola selenatireducens DSM 17993: Glycine and Serine Metabolism
Organism: Sedimenticola selenatireducens DSM 17993
8 reactions and 12 genes.
The model file names no subsystems; reactions are grouped by the subsystem or pathway that their identifiers have in BiGG, VMH, KEGG or MetaCyc, so a group may be only a fragment of its pathway.

reaction | equation | compartment | EC | gene rule | PMID
GLYCK2: Glycerate kinase | ATP + (R)-Glycerate → D-Glycerate 2-phosphate + ADP + H+ | cytosol | 2.7.1.31 | WP_029134469.1 | -
PGCD: Phosphoglycerate dehydrogenase | 3-Phospho-D-glycerate + NAD+ → 3-Phosphohydroxypyruvate + H+ + NADH | cytosol | 1.1.1.95 | WP_029132419.1 | -
PSERT: Phosphoserine transaminase | 3-Phosphohydroxypyruvate + L-Glutamate → 2-Oxoglutarate + O-Phospho-L-serine | cytosol | 2.6.1.52 | WP_029132418.1 | -
PSP_L: Phosphoserine phosphatase (L-serine) | H2O + O-Phospho-L-serine → Phosphate + L-Serine | cytosol | 3.1.3.3 | WP_029133289.1 or WP_029133694.1 or WP_029134564.1 | -
GHMT2r: Glycine hydroxymethyltransferase, reversible | L-Serine + 5,6,7,8-Tetrahydrofolate ⇌ Glycine + H2O + 5,10-Methylenetetrahydrofolate | cytosol | 2.1.2.1 | WP_029131711.1 | -
GLYAT: Glycine C-acetyltransferase | Acetyl-CoA + Glycine ⇌ L-2-Amino-3-oxobutanoate + CoA | cytosol | 2.3.1.37 | WP_029134006.1 | -
SERD_L: L-serine deaminase | L-Serine → Ammonium + Pyruvate | cytosol | 4.3.1.19 | WP_029132495.1 or WP_029134570.1 or WP_029134699.1 | -
THRD: L-threonine dehydrogenase | NAD+ + L-Threonine → L-2-Amino-3-oxobutanoate + H+ + NADH | cytosol | 1.1.1.103 | WP_029134005.1 | -